Organism: Aegilops tauschii
Source: MapMan bin assignment (PLAZA 5.0)

Genes assigned to this bin (3):
- AET6Gv20656300
- AET2Gv20897400
- AET5Gv20437700

MapMan bin: Solute transport > carrier-mediated transport > APC superfamily > AAAP family > amino acid transporter (ANT)
Identifier: 24.2.3.4.4
Parent bin: Solute transport > carrier-mediated transport > APC superfamily > AAAP family
